Chromatin organisation > DNA methylation > RNA-directed DNA methylation (RdDM) pathway > auxiliary factor (MORC)
Brassica oleracea, MapMan bin assignment (PLAZA 5.0)

Identifier: 12.5.1.2
Parent bin: Chromatin organisation > DNA methylation > RNA-directed DNA methylation (RdDM) pathway

Genes assigned to this bin (9):
BolC7t46586H, BolC5t30451H, BolC8t49301H, BolC1t01956H, BolC3t14334H, BolC7t45880H, BolC9t56822H, BolC8t51837H, BolC1t00257H
